Menaquinone biosynthesis in Thermodesulfatator autotrophicus

Class: Quinol/quinone metabolism. Proteins placed by automatic annotation (unreviewed entries).

Sub-pathway: menaquinol from 1,4-dihydroxy-2-naphthoate
Step 2 of 2: demethylmenaquinone methyltransferase (EC 2.1.1.163). Genes: menG (TH606_05310, A0A177E756)
  a 2-demethylmenaquinol + S-adenosyl-L-methionine = a menaquinol + S-adenosyl-L-homocysteine + H(+) [RHEA:42640]

Not placed at a step:
Member: aminodeoxyfutalosine synthase (EC 2.5.1.120). Genes: mqnE (TH606_04145, A0A177E7K4)
  3-[(1-carboxyvinyl)-oxy]benzoate + S-adenosyl-L-methionine + H2O = 6-amino-6-deoxyfutalosine + hydrogencarbonate + L-methionine + H(+) [RHEA:33075]
Member: cyclic dehypoxanthinyl futalosine synthase (EC 1.21.98.1). Genes: mqnC (TH606_10035, A0A177E4H2)
  dehypoxanthine futalosine + S-adenosyl-L-methionine = cyclic dehypoxanthinylfutalosinate + 5'-deoxyadenosine + L-methionine + H(+) [RHEA:33083]
Member: 5,8-dihydroxy-2-naphthoate synthase (EC 4.1.99.29). Genes: mqnD (TH606_08320, A0A177E804)
  cyclic dehypoxanthinylfutalosinate = 1,4-dihydroxy-6-naphthoate + dihydroxyacetone [RHEA:33087]
Member: chorismate dehydratase (EC 4.2.1.151). Genes: mqnA (TH606_05685, A0A177E7K0)
  chorismate = 3-[(1-carboxyvinyl)-oxy]benzoate + H2O [RHEA:40051]
